3-deoxy-D-manno-octulosonate biosynthesis in Lacipirellula limnantheis

Class: Carbohydrate biosynthesis. Proteins placed by automatic annotation (unreviewed entries).

Sub-pathway: 3-deoxy-D-manno-octulosonate from D-ribulose 5-phosphate
Step 2 of 3: 3-deoxy-8-phosphooctulonate synthase (EC 2.5.1.55). Genes: kdsA (I41_43400, A0A517U3D9)
  D-arabinose 5-phosphate + phosphoenolpyruvate + H2O = 3-deoxy-alpha-D-manno-2-octulosonate-8-phosphate + phosphate [RHEA:14053]
